Malonyl-CoA biosynthesis in Opisthorchis viverrini

Class: Lipid metabolism. Proteins placed by automatic annotation (unreviewed entries).

Sub-pathway: malonyl-CoA from acetyl-CoA
Step 1 of 1: biotin carboxylase (EC 6.3.4.14); acetyl-CoA carboxylase (EC 6.4.1.2). Genes: T265_09541 (A0A074Z9U1)
  N(6)-biotinyl-L-lysyl-[protein] + hydrogencarbonate + ATP = N(6)-carboxybiotinyl-L-lysyl-[protein] + ADP + phosphate + H(+) [RHEA:13501]
  hydrogencarbonate + acetyl-CoA + ATP = malonyl-CoA + ADP + phosphate + H(+) [RHEA:11308]
